Organism: Alkanindiges hydrocarboniclasticus. Proteins placed by automatic annotation (unreviewed entries).

Sub-pathway: ppGpp from GDP
Step 1 of 1: guanosine-3',5'-bis(diphosphate) 3'-diphosphatase (EC 3.1.7.2). Genes: BKE30_11145 (A0A1S8CTC5)
  guanosine 3',5'-bis(diphosphate) + H2O = GDP + diphosphate + H(+) [RHEA:14253]

Pathway: ppGpp biosynthesis (purine metabolism) in Alkanindiges hydrocarboniclasticus.
